Target: Slc15a3
Organism: Mus musculus (translated from human by orthology)
Identifier: Q8BPX9
Protein name: Solute carrier family 15 member 3

Regulation collected from pathway and interaction resources:
- Binding partners, no direction known: Krtap12-1 [HuRI, IntAct; PMID 32296183]; Krtap12-20 [HuRI, IntAct; PMID 32296183]; Krtap12-21 [HuRI, IntAct; PMID 32296183]; Krtap12-22 [HuRI, IntAct; PMID 32296183]; Krtap12-23 [HuRI, IntAct; PMID 32296183]